Lipoic acid metabolism - Gorilla gorilla gorilla (western lowland gorilla)
KEGG pathway ggo00785
Organism: Gorilla gorilla gorilla (western lowland gorilla) (Eukaryotes > Animals > Mammals > Primates)
Derived from the reference map by orthology, which does not show that the pathway is active here.
Class: Metabolism > Metabolism of cofactors and vitamins

[Lipoic acid biosynthesis, animals and bacteria, octanoyl-ACP => dihydrolipoyl-H => dihydrolipoyl-E2 (module M00883, complete in this genome)]
(1) Octanoyl-[acp] => [Glycine cleavage system H]-N6-octanoyl-L-lysine. Octanoyl-[acp] + Glycine cleavage system H <=> [Glycine cleavage system H]-N6-octanoyl-L-lysine + Acyl-carrier protein (R12428, EC 2.3.1.181). Catalysed by lipoyl(octanoyl) transferase 2: LIPT2 (101126826).
(2) [Glycine cleavage system H]-N6-octanoyl-L-lysine => Dihydrolipoylprotein. [Glycine cleavage system H]-N6-octanoyl-L-lysine + [Fe-S] cluster scaffold protein carrying a [4Fe-4S]2+ cluster + 2 S-Adenosyl-L-methionine + 2 Reduced [2Fe-2S] ferredoxin + 8 H+ <=> Dihydrolipoylprotein + [Fe-S] cluster scaffold protein + 2 Hydrogen sulfide + 4 Fe2+ + 2 L-Methionine + 2 5'-Deoxyadenosine + 2 Oxidized [2Fe-2S] ferredoxin (R12424, EC 2.8.1.8). Catalysed by lipoyl synthase: LIAS (101135272).
(3) Dihydrolipoylprotein => Enzyme N6-(dihydrolipoyl)lysine. Dihydrolipoylprotein + Lipoyl-carrier protein E2 <=> Glycine cleavage system H + Enzyme N6-(dihydrolipoyl)lysine (R12432, EC 2.3.1.204). Catalysed by lipoyltransferase 1: LIPT1 (101145377).

[Lipoic acid biosynthesis, plants and bacteria, octanoyl-ACP => dihydrolipoyl-E2/H (module M00881, partly present)]
(1) Octanoyl-[acp] => [Lipoyl-carrier protein E2]-N6-octanoyl-L-lysine. Octanoyl-[acp] + Lipoyl-carrier protein E2 <=> [Lipoyl-carrier protein E2]-N6-octanoyl-L-lysine + Acyl-carrier protein (R12427, EC 2.3.1.181). Catalysed by lipoyltransferase 1: LIPT1.
(2) [Lipoyl-carrier protein E2]-N6-octanoyl-L-lysine => Enzyme N6-(dihydrolipoyl)lysine. [Lipoyl-carrier protein E2]-N6-octanoyl-L-lysine + [Fe-S] cluster scaffold protein carrying a [4Fe-4S]2+ cluster + 2 S-Adenosyl-L-methionine + 2 Reduced [2Fe-2S] ferredoxin + 8 H+ <=> Enzyme N6-(dihydrolipoyl)lysine + [Fe-S] cluster scaffold protein + 2 Hydrogen sulfide + 4 Fe2+ + 2 L-Methionine + 2 5'-Deoxyadenosine + 2 Oxidized [2Fe-2S] ferredoxin (R12423, EC 2.8.1.8). Catalysed by lipoyl synthase: LIAS.
(3) From the substrate of step 1: Octanoyl-[acp] => [Glycine cleavage system H]-N6-octanoyl-L-lysine. Reaction R12428 (LIPT2), as in step 1 of module M00883.
(4) [Glycine cleavage system H]-N6-octanoyl-L-lysine => Dihydrolipoylprotein. Reaction R12424 (LIAS), as in step 2 of module M00883.

[Further reactions]
  (R)-Lipoate => Lipoyl-AMP. ATP + (R)-Lipoate <=> Diphosphate + Lipoyl-AMP (R07770, EC 6.3.1.20). Catalysed by medium-chain acyl-CoA ligase / lipoate-activating enzyme: ACSM1 (101153106).
  Lipoyl-AMP => Enzyme N6-(lipoyl)lysine. Lipoyl-AMP + Lipoyl-carrier protein E2 <=> Enzyme N6-(lipoyl)lysine + AMP (R12450). Catalysed by lipoyltransferase 1: LIPT1.

[Modules complete in this genome]
  Glycine cleavage system (M00621)
  Pyruvate oxidation, pyruvate => acetyl-CoA (M00307)
  Lipoic acid biosynthesis, eukaryotes, octanoyl-ACP => dihydrolipoyl-H (M00882)
  Lipoic acid biosynthesis, animals and bacteria, octanoyl-ACP => dihydrolipoyl-H => dihydrolipoyl-E2 (M00883)
